One subsystem of AGORA2 Loktanella vestfoldensis SMR4r, a genome-scale metabolic model of Loktanella vestfoldensis SMR4r, version 2.01: 10 reactions and 10 genes.
Reactions are grouped by the subsystem they have in other AGORA2 strains.

1. 3-deoxy-D-arabino-heptulosonate 7-phosphate synthetase, EC 4.1.2.15
   D-Erythrose 4-phosphate + H2O + Phosphoenolpyruvate => 2-Dehydro-3-deoxy-D-arabino-heptonate 7-phosphate + phosphate  (cytoplasm)
   Genes: unknown gene and LOKVESSMR4R_RS07505 and unknown gene

2. 3-dehydroquinate synthase, EC 4.2.3.4
   2-Dehydro-3-deoxy-D-arabino-heptonate 7-phosphate => 3-Dehydroquinate + phosphate  (cytoplasm)
   Genes: LOKVESSMR4R_RS06905

3. 3-dehydroquinate dehydratase, irreversible, EC 4.2.1.10
   3-Dehydroquinate => 3-Dehydroshikimate + H2O  (cytoplasm)
   Genes: LOKVESSMR4R_RS07445

4. shikimate dehydrogenase, EC 1.1.1.25
   3-Dehydroshikimate + H+ + NADPH <=> NADP+ + Shikimate  (cytoplasm)
   Genes: LOKVESSMR4R_RS17785

5. shikimate kinase, EC 2.7.1.71
   ATP + Shikimate => ADP + H+ + Shikimate 5-phosphate  (cytoplasm)
   Genes: LOKVESSMR4R_RS06900

6. 3-phosphoshikimate 1-carboxyvinyltransferase, EC 2.5.1.19
   Phosphoenolpyruvate + Shikimate 5-phosphate <=> 5-O-(1-Carboxyvinyl)-3-phosphoshikimate + phosphate  (cytoplasm)
   Genes: LOKVESSMR4R_RS11025

7. chorismate synthase, EC 4.2.3.5
   5-O-(1-Carboxyvinyl)-3-phosphoshikimate => chorismate + phosphate  (cytoplasm)
   Genes: LOKVESSMR4R_RS18040

8. L-arogenate:2-oxoglutarate aminotransferase, EC 2.6.1.57
   L-Arogenate + Oxaloacetate <=> L-aspartate + Prephenate  (cytoplasm)
   Genes: LOKVESSMR4R_RS02225

9. prephenate dehydratase, EC 4.2.1.51
   H+ + Prephenate => CO2 + H2O + keto-phenylpyruvate  (cytoplasm)
   Genes: LOKVESSMR4R_RS03640

10. Phenylalanine Transaminase, EC 2.6.1.1, 2.6.1.42, 2.6.1.5, 2.6.1.57, 2.6.1.58, 2.6.1.9
   2-Oxoglutarate + L-phenylalanine <=> L-glutamate + keto-phenylpyruvate  (cytoplasm)
   Genes: (LOKVESSMR4R_RS02225 and LOKVESSMR4R_RS13165) or LOKVESSMR4R_RS13165

Genes: LOKVESSMR4R_RS18040, LOKVESSMR4R_RS07505, LOKVESSMR4R_RS06905, LOKVESSMR4R_RS07445, LOKVESSMR4R_RS02225, LOKVESSMR4R_RS13165, LOKVESSMR4R_RS03640, LOKVESSMR4R_RS11025, LOKVESSMR4R_RS17785, LOKVESSMR4R_RS06900

Subsystem: Phenylalanine metabolism